Pantothenate/CoA biosynthesis in Candidatus Trichorickettsia mobilis

Genome GCF_963422225.1 (Alphaproteobacteria); 2 of 13 orthologous groups present.

- CoaD, Phosphopantetheine adenylyltransferase (COG0669; EC 2.7.7.3): R2I74_RS06295 (WP_316354638.1, 167 aa)
- CoaE, Dephospho-CoA kinase (COG0237; EC 2.7.1.24): R2I74_RS04330 (WP_316354145.1, 195 aa)
Not found in this genome: PanB (COG0413), PanE (COG1893), PanD (COG0853), GadA (COG0076), PanC (COG0414), aPPS (COG1701), CoaA (COG1072), PanK (COG5146), PoK (COG1829), CoaBC (COG0452), CAB4 (COG1019)
